CTP biosynthesis via salvage pathway in Dacryopinax primogenitus

Class: Pyrimidine metabolism. Proteins placed by automatic annotation (unreviewed entries).

Sub-pathway: CTP from cytidine
Step 1 of 3: uridine/cytidine kinase (EC 2.7.1.48). Genes: DACRYDRAFT_93118 (M5GDL7)
  uridine + ATP = UMP + ADP + H(+) [RHEA:16825]
  cytidine + ATP = CMP + ADP + H(+) [RHEA:24674]
